Glycolysis in Thermanaerosceptrum fracticalcis DRI-13

Genome GCF_000746025.2 (Clostridia); 11 of 18 orthologous groups present.

- Pgi, Glucose-6-phosphate isomerase (COG0166; EC 5.3.1.9): BR63_RS00815 (WP_034425691.1, 528 aa)
- OxdD, Oxalate decarboxylase/archaeal phosphoglucose isomerase (COG2140; EC 5.3.1.9): BR63_RS12840 (WP_051966338.1, 241 aa)
- PfkA, 6-phosphofructokinase, ATP- or PPi-dependent (COG0205; EC 2.7.1.11;EC 2.7.1.90): BR63_RS12010 (WP_034420403.1, 404 aa), BR63_RS15875 (WP_034421835.1, 364 aa), BR63_RS17575 (WP_034421188.1, 319 aa)
- RbsK, 6-phosphofructokinase, ribokinase family (COG0524; EC 2.7.1.11): BR63_RS02885 (WP_034421674.1, 340 aa), BR63_RS14035 (WP_034423189.1, 308 aa), BR63_RS19790 (WP_276568984.1, 198 aa), BR63_RS19795 (WP_207724724.1, 115 aa)
- Fba, Fructose bisphosphate aldolase, class II (COG0191; EC 4.1.2.13): BR63_RS12015 (WP_034420404.1, 281 aa), BR63_RS12660 (WP_034425203.1, 284 aa)
- TpiA, Triosephosphate isomerase (COG0149; EC 5.3.1.1): BR63_RS11440 (WP_034420300.1, 252 aa)
- GapA, Glyceraldehyde-3-phosphate dehydrogenase (COG0057; EC 1.2.1.12): BR63_RS11450 (WP_034420302.1, 333 aa)
- Pgk, 3-phosphoglycerate kinase (COG0126; EC 2.7.2.3): BR63_RS11445 (WP_034420301.1, 393 aa)
- GpmI, Phosphoglycerate mutase, BPG-independent (COG0696; EC 5.4.2.12): BR63_RS11435 (WP_034420299.1, 513 aa)
- Eno, Enolase (COG0148; EC 4.2.1.11): BR63_RS11430 (WP_034420297.1, 431 aa)
- PykF, Pyruvate kinase (COG0469; EC 2.7.1.40): BR63_RS16255 (WP_187142718.1, 583 aa)
Not found in this genome: Glk (COG0837), Hxk (COG5026), Pfk2 (COG4809), Fba1 (COG3588), FbaB (COG1830), GpmA (COG0588), ApgM (COG3635)
